Endocytosis - Cheilinus undulatus (humphead wrasse)
KEGG pathway cud04144
Organism: Cheilinus undulatus (humphead wrasse) (Eukaryotes > Animals > Fishes > other Teleostei)
The steps and any description are KEGG's general ones. This genome's genes are matched to them by orthology.
Class: Cellular Processes > Transport and catabolism

## Interactions and regulation (reference wiring, genes placed by orthology)
Key: -> activation, -| inhibition, => induced expression, =| repressed expression, --- binding, -+- dissociation, ..> indirect effect, -/- lost interaction, ... state change.
tgfbr1b group (tgfbr1b, tgfbr2b, tgfbr2l, 121523898 [TGFBR2]) phosphorylates smad2 group (smad2, smad3a, smad3b, 121509725 [SMAD2])
the complex of sh3kbp1 + sh3gl2a group (sh3gl2a, sh3gl1b, sh3gl3a, sh3gl3b, sh3glb1a, 121504590 [SH3GL], 121520339 [SH3GL], 121526371 [SH3GLB1]) + cbl group (cbl, cblb, cblc, 121518567 [CBL]) --- egfra group (egfra, pdgfra, fgfr2, fgfr3, fgfr4, igf1ra, si:ch211-167j9.5, 121507367 [IGF1R])
epn3a group (epn3a, epn3b, epn1a, epn2) --- egfra group
the complex of clta group (clta, cltb, cltcl1, cltca, 121518202 [CLTC]) + ap2a1 group (ap2a1, ap2b1, ap2s1, 121508584 [AP2A], 121519996 [AP2M1]) --- ehd2b/121522387 [EHD2]
cblb group (cbl, cblb, cblc, nedd4a, nedd4l, mdm2, traf6, rnf41, itcha, itchb, smurf1, smurf2, 121518567 [CBL], 121508118 [SMURF], 121527623 [WWP1]) ubiquitinates egfra group
the complex of ldlrap1b/si:dkey-19b23.8/si:dkey-71h2.2 + dab2 --- ldlra/ldlrb
grk1a group (grk1a, grk1b, grk7a, grk7b, grk3, grk4, grk5l, grk6, 121522730 [GRK1_7], 121525085 [GRK4_5_6]) phosphorylates cxcr2 group (cxcr2, cxcr4b, cxcr4a, 121514058 [CCR5], 121522305 [CXCR2])
rhoab/121518101 [RHOA] --- il2rb group (il2rb, 121508392 [IL2RB], 121508393 [IL2RB], 121518414 [IL2RG])
src/121504662 [SRC] phosphorylates cav1 group (cav1, cav4a, cav2, cav4b, cav3, 121507296 [CAV2])
vps45 --- 121517783 [RBSN]
121517783 [RBSN] --- rab4a; ehd1a
rab4a --- rufy2/rufy1
ehd1a --- rab11fip1a group (rab11fip1a, rab11fip5b, rab11fip5a, 121510993 [RAB11FIP1_2_5], 121524953 [RAB11FIP1_2_5])
rab11fip1a group --- rab11a/rab11al/121512300 [RAB11B]
chmp5a/chmp5b --- vps4a/vps4b/121511751 [VPS4]
chmp7 --- chmp4c
chmp4c --- pdcd6ip
hgs --- stam/stam2
mvb12a/mvb12bb/mvb12ba --- pdcd6ip

## Genes
pip5k1bb (121509684): phosphatidylinositol 4-phosphate 5-kinase type-1 beta [K00889; EC 2.7.1.68]
pip5k1ca (121512348): phosphatidylinositol 4-phosphate 5-kinase type-1 gamma isoform X1 [K00889; EC 2.7.1.68]
121513304: phosphatidylinositol 4-phosphate 5-kinase type-1 alpha-like isoform X1 [K00889; EC 2.7.1.68]
121519655: phosphatidylinositol 4-phosphate 5-kinase type-1 gamma-like [K00889; EC 2.7.1.68]
121523695: phosphatidylinositol 4-phosphate 5-kinase type-1 alpha-like [K00889; EC 2.7.1.68]
pip5k1ba (121525452): phosphatidylinositol-4-phosphate 5-kinase, type I, beta a isoform X1 [K00889; EC 2.7.1.68]
grk1a (121511285): rhodopsin kinase GRK1 [K00909; EC 2.7.11.14]
grk1b (121519004): rhodopsin kinase GRK1b [K00909; EC 2.7.11.14]
grk7a (121520522): rhodopsin kinase grk7a [K00909; EC 2.7.11.14]
grk7b (121522129): rhodopsin kinase grk7-b [K00909; EC 2.7.11.14]
121522730: rhodopsin kinase GRK1-like [K00909; EC 2.7.11.14]
grk3 (121524869): beta-adrenergic receptor kinase 2 [K00910; EC 2.7.11.15]
pld2 (121518590): phospholipase D2 isoform X1 [K01115; EC 3.1.4.4]
pld1a (121526084): phospholipase D1a isoform X1 [K01115; EC 3.1.4.4]
pld1b (121527253): phospholipase D1 isoform X1 [K01115; EC 3.1.4.4]
121510014: dynamin-1-like isoform X1 [K01528; EC 3.6.5.5]
dnm3a (121512022): dynamin 1/3 [K01528; EC 3.6.5.5]
dnm3b (121520467): dynamin-3 [K01528; EC 3.6.5.5]
dnm1a (121525611): dynamin-1a [K01528; EC 3.6.5.5]
121514905: GTPase HRas [K02833]
traf6 (121513662): TNF receptor-associated factor 6 [K03175; EC 2.3.2.27]
121503812: heat shock 70kDa protein 1/6/8 [K03283]
hsc70 (121513278): heat shock 70kDa protein 1/6/8 [K03283]
hspa1b (121517476): heat shock 70kDa protein 1/6/8 [K03283]
hspa8 (121518798): heat shock 70kDa protein 1/6/8 [K03283]
hspa8b (121527249): heat shock 70kDa protein 1/6/8 [K03283]
121529442: heat shock 70kDa protein 1/6/8 [K03283]
121514058: CX3C chemokine receptor 1-like [K04180]
cxcr4b (121506598): C-X-C chemokine receptor type 4b [K04189]
cxcr4a (121520294): C-X-C chemokine receptor type 4a [K04189]
egfra (121519822): epidermal growth factor receptor [K04361; EC 2.7.10.1]
pdgfra (121512171): platelet-derived growth factor receptor alpha [K04363; EC 2.7.10.1]
tgfbr2b (121513411): TGF-beta receptor type-2 [K04388; EC 2.7.11.30]
tgfbr2l (121522309): TGF-beta receptor type-2 isoform X1 [K04388; EC 2.7.11.30]
121523898: TGF-beta receptor type-2-like [K04388; EC 2.7.11.30]
121505072: cell division control protein 42 homolog [K04393]
cdc42l (121513805): cell division cycle 42, like [K04393]
121517747: cell division control protein 42 homolog isoform X1 [K04393]
121523732: cell division control protein 42 homolog [K04393]
121509725: mothers against decapentaplegic homolog 2 [K04500]
smad2 (121524799): mothers against decapentaplegic homolog 2 [K04500]
121518101: rho-related GTP-binding protein RhoA-D [K04513]
rhoab (121518195): rho-related GTP-binding protein RhoA-B [K04513]
clta (121508276): clathrin light chain A [K04644]
cltb (121516319): clathrin light chain B [K04645]
cltcl1 (121509551): clathrin heavy chain [K04646]
121518202: clathrin heavy chain [K04646]
cltca (121518993): clathrin heavy chain [K04646]
tgfbr1b (121527161): TGF-beta receptor type-1b [K04674; EC 2.7.11.30]
121508118: E3 ubiquitin-protein ligase SMURF2-like isoform X1 [K04678; EC 2.3.2.26]
smurf1 (121529492): E3 ubiquitin-protein ligase SMURF1 isoform X1 [K04678; EC 2.3.2.26]
smurf2 (121529573): E3 ubiquitin-protein ligase SMURF2 [K04678; EC 2.3.2.26]
zfyve9b (121512425): MAD, mothers against decapentaplegic interacting protein [K04679]
zfyve9a (121520327): MAD, mothers against decapentaplegic interacting protein [K04679]
zfyve16 (121525139): MAD, mothers against decapentaplegic interacting protein [K04679]
stam (121519988): signal transducing adaptor molecule [K04705]
stam2 (121522457): signal transducing adaptor molecule [K04705]
121518567: E3 ubiquitin-protein ligase CBL-like [K04707; EC 2.3.2.27]
cbl (121518965): E3 ubiquitin-protein ligase CBL isoform X1 [K04707; EC 2.3.2.27]
121522305: C-X-C chemokine receptor type 2-like [K05050]
cxcr2 (121522891): C-X-C chemokine receptor type 1 [K05050]
il2rb (121503905): interleukin-2 receptor subunit beta isoform X1 [K05069]
121508392: uncharacterized protein LOC121508392 isoform X1 [K05069]
121508393: cytokine receptor common subunit beta-like isoform X1 [K05069]
121518414: cytokine receptor common subunit gamma-like isoform X1 [K05070]
121507367: insulin-like growth factor 1 receptor [K05087; EC 2.7.10.1]
igf1ra (121514568): insulin-like growth factor 1a receptor [K05087; EC 2.7.10.1]
fgfr2 (121510643): fibroblast growth factor receptor 2 isoform X1 [K05093; EC 2.7.10.1]
si:ch211-167j9.5 (121517567): tyrosine kinase receptor Cad96Ca [K05093; EC 2.7.10.1]
fgfr3 (121526058): fibroblast growth factor receptor 3 isoform X1 [K05094; EC 2.7.10.1]
fgfr4 (121518895): fibroblast growth factor receptor 4 [K05095; EC 2.7.10.1]
itcha (121506844): itchy E3 ubiquitin protein ligase a isoform X1 [K05632; EC 2.3.2.26]
itchb (121517310): itchy E3 ubiquitin protein ligase b isoform X1 [K05632; EC 2.3.2.26]
121527623: NEDD4-like E3 ubiquitin-protein ligase WWP1 [K05633; EC 2.3.2.26]
121504662: proto-oncogene tyrosine-protein kinase Src-like isoform X1 [K05704; EC 2.7.10.2]
src (121517323): proto-oncogene tyrosine-protein kinase Src isoform X1 [K05704; EC 2.7.10.2]
git1 (121519590): G protein-coupled receptor kinase interactor 1 [K05737]
arpc5b (121512680): actin related protein 2/3 complex, subunit 5 [K05754]
121519579: actin related protein 2/3 complex, subunit 5 [K05754]
arpc4 (121507294): actin related protein 2/3 complex, subunit 4 [K05755]
arpc4l (121528402): actin related protein 2/3 complex, subunit 4 [K05755]
arpc3 (121524937): actin related protein 2/3 complex, subunit 3 [K05756]
zgc:86896 (121503401): actin related protein 2/3 complex, subunit 1A/1B [K05757]
arpc1a (121508662): actin related protein 2/3 complex, subunit 1A/1B [K05757]
arpc1b (121509052): actin related protein 2/3 complex, subunit 1A/1B [K05757]
arpc2 (121506504): actin related protein 2/3 complex, subunit 2 [K05758]
prkci (121520347): protein kinase C iota type [K06069; EC 2.7.11.13]
pard6a (121515796): partitioning defective 6 homolog alpha [K06093]
pard6b (121517594): partitioning defective 6 homolog beta [K06093]
pard6gb (121523199): par-6 family cell polarity regulator gamma b [K06093]
cav1 (121515514): caveolin 1 [K06278]
tfr1a (121519681): transferrin receptor [K06503]
tfr1b (121527257): transferrin receptor [K06503]
121527579: transferrin receptor [K06503]
igf2r (121520907): insulin-like growth factor 2 receptor [K06564]
mdm2 (121505336): E3 ubiquitin-protein ligase Mdm2 [K06643; EC 2.3.2.27]
121506626: class I histocompatibility antigen, F10 alpha chain-like [K06751]
121506628: H-2 class I histocompatibility antigen, Q9 alpha chain-like [K06751]
121506629: class I histocompatibility antigen, F10 alpha chain-like [K06751]
121517478: major histocompatibility complex class I-related gene protein-like [K06751]
121523166: major histocompatibility complex class I-related gene protein-like [K06751]
121523400: major histocompatibility complex class I-related gene protein-like [K06751]
121523407: major histocompatibility complex class I-related gene protein-like [K06751]
121523433: H-2 class I histocompatibility antigen, Q10 alpha chain-like [K06751]
121523507: major histocompatibility complex class I-related gene protein-like [K06751]
121523508: major histocompatibility complex class I-related gene protein-like [K06751]
121523509: major histocompatibility complex class I-related gene protein-like [K06751]
121523510: major histocompatibility complex class I-related gene protein-like [K06751]
121523713: major histocompatibility complex class I-related gene protein-like isoform X1 [K06751]
121523961: major histocompatibility complex class I-related gene protein-like [K06751]
121523978: major histocompatibility complex class I-related gene protein-like [K06751]
121523979: major histocompatibility complex class I-related gene protein-like [K06751]
121523980: major histocompatibility complex class I-related gene protein-like isoform X1 [K06751]
121523981: major histocompatibility complex class I-related gene protein-like [K06751]
121523982: major histocompatibility complex class I-related gene protein-like [K06751]
121523983: major histocompatibility complex class I-related gene protein-like [K06751]
121523984: major histocompatibility complex class I-related gene protein-like [K06751]
121524166: major histocompatibility complex class I-related gene protein-like isoform X1 [K06751]
121524268: class I histocompatibility antigen, F10 alpha chain-like [K06751]
121524555: major histocompatibility complex class I-related gene protein-like [K06751]
121524556: major histocompatibility complex class I-related gene protein-like [K06751]
si:dkey-16l2.16 (121503559): Ras-related protein Rab-35 [K07876]
rab35b (121510035): Ras-related protein Rab-35 [K07876]
rab4a (121511220): Ras-related protein Rab-4A [K07879]
rab5ab (121513770): RAB5A, member RAS oncogene family, b [K07887]
rab5aa (121523937): RAB5A, member RAS oncogene family, a [K07887]
rab5b (121522408): ras-related protein Rab-5B [K07888]
121528891: ras-related protein Rab-5C-like [K07889]
rab5c (121529635): ras-related protein Rab-5C [K07889]
rab22a (121507494): Ras-related protein Rab-22 [K07891]
rab31 (121520569): Ras-related protein Rab-22 [K07891]
si:dkey-13a21.4 (121505006): ras-related protein rab7 [K07897; EC 3.6.5.2]
rab7a (121506692): ras-related protein Rab-7a [K07897; EC 3.6.5.2]
121506916: ras-related protein rab7-like [K07897; EC 3.6.5.2]
121512086: ras-related protein Rab-8A [K07901]
121520013: ras-related protein Rab-8A [K07901]
rab10 (121521332): Ras-related protein Rab-10 [K07903]
rab11a (121509284): Ras-related protein Rab-11A [K07904]
rab11al (121513675): Ras-related protein Rab-11A [K07904]
121512300: ras-related protein Rab-11B-like [K07905]
arf1 (121520071): ADP-ribosylation factor 1/2 [K07937]
arf2b (121528182): ADP-ribosylation factor 1/2 [K07937]
arf2a (121529414): ADP-ribosylation factor 1/2 [K07937]
arf3b (121507082): ADP-ribosylation factor 3 [K07938]
arf3a (121518051): ADP-ribosylation factor 3 [K07938]
arf6a (121521587): ADP-ribosylation factor 6 [K07941]
arf6b (121525933): ADP-ribosylation factor 6 [K07941]
grk4 (121508850): G protein-coupled receptor kinase 4 isoform X1 [K08291; EC 2.7.11.16]
grk5l (121509659): G protein-coupled receptor kinase 5 isoform X1 [K08291; EC 2.7.11.16]
grk6 (121518443): G protein-coupled receptor kinase 6 [K08291; EC 2.7.11.16]
121525085: G protein-coupled receptor kinase 5-like isoform X1 [K08291; EC 2.7.11.16]
dnajc6 (121512060): DnaJ homolog subfamily C member 6 [K09526]
capza1a (121506851): F-actin-capping protein subunit alpha-1a [K10364]
121515536: F-actin-capping protein subunit alpha-2 [K10364]
capza1b (121517947): F-actin-capping protein subunit alpha-1b [K10364]
capzb (121507404): F-actin-capping protein subunit beta [K10365]
121506338: kinesin heavy chain-like [K10396; EC 5.6.1.3]
kif5ab (121506995): kinesin heavy chain [K10396; EC 5.6.1.3]
kif5aa (121517559): kinesin family member 5Aa [K10396; EC 5.6.1.3]
121519971: kinesin-1 heavy chain [K10396; EC 5.6.1.3]
121527679: kinesin-1 heavy chain-like [K10396; EC 5.6.1.3]
nedd4a (121508462): E3 ubiquitin-protein ligase NEDD4a isoform X1 [K10591; EC 2.3.2.26]
121504590: endophilin-A [K11247]
sh3gl2a (121507729): endophilin-A [K11247]
sh3gl1b (121512133): endophilin-A [K11247]
sh3gl3a (121513169): endophilin-A [K11247]
sh3gl3b (121515151): endophilin-A [K11247]
121520339: endophilin-A [K11247]
121526371: endophilin-B1 [K11248]
sh3glb1a (121527271): endophilin-B1 [K11248]
121508584: AP-2 complex subunit alpha [K11824]
ap2a1 (121529449): AP-2 complex subunit alpha [K11824]
ap2b1 (121518480): AP-2 complex subunit beta-1 [K11825]
121519996: AP-2 complex subunit mu-1 [K11826]
ap2s1 (121521589): AP-2 complex subunit sigma-1 [K11827]
usp8 (121509392): ubiquitin carboxyl-terminal hydrolase 8 isoform X1 [K11839; EC 3.4.19.12]
121510485: STAM-binding protein-like A [K11866; EC 3.4.19.12]
rnf41 (121518226): E3 ubiquitin-protein ligase NRDP1 [K11981; EC 2.3.2.27]
hgs (121529302): hepatocyte growth factor-regulated tyrosine kinase substrate [K12182]
tsg101a (121514427): ESCRT-I complex subunit TSG101 [K12183]
vps28 (121524350): ESCRT-I complex subunit VPS28 [K12184]
vps37c (121508251): ESCRT-I complex subunit VPS37 [K12185]
vps37a (121508832): ESCRT-I complex subunit VPS37 [K12185]
vps37ba (121510158): ESCRT-I complex subunit VPS37 [K12185]
vps37d (121518910): ESCRT-I complex subunit VPS37 [K12185]
mvb12a (121507941): ESCRT-I complex subunit MVB12 [K12186]
mvb12bb (121509415): ESCRT-I complex subunit MVB12 [K12186]
mvb12ba (121525594): ESCRT-I complex subunit MVB12 [K12186]
snf8 (121528084): ESCRT-II complex subunit VPS22 [K12188]
vps25 (121528284): ESCRT-II complex subunit VPS25 [K12189]
vps36 (121518826): ESCRT-II complex subunit VPS36 [K12190]
chmp2a (121527910): charged multivesicular body protein 2A [K12191]
chmp2ba (121523095): charged multivesicular body protein 2B [K12192]
chmp3 (121526377): charged multivesicular body protein 3 [K12193]
121503605: charged multivesicular body protein 6 [K12195]
chmp6b (121528374): charged multivesicular body protein 6 [K12195]
121511751: vacuolar protein-sorting-associated protein 4 [K12196]
vps4a (121514927): vacuolar protein-sorting-associated protein 4 [K12196]
vps4b (121520426): vacuolar protein-sorting-associated protein 4 [K12196]
chmp5a (121519828): charged multivesicular body protein 5 [K12198]
chmp5b (121527195): charged multivesicular body protein 5 [K12198]
pdcd6ip (121523972): programmed cell death 6-interacting protein [K12200]
ehd2b (121520471): EH domain-containing protein 2 [K12469]
121522387: EH domain-containing protein 2 [K12469]
sh3kbp1 (121527552): SH3 domain-containing kinase-binding protein 1 [K12470]
epn3a (121503323): epsin [K12471]
epn3b (121508780): epsin [K12471]
epn1a (121513019): epsin [K12471]
epn2 (121529253): epsin [K12471]
ldlra (121503365): low-density lipoprotein receptor [K12473]
ldlrb (121508634): low-density lipoprotein receptor [K12473]
si:dkey-19b23.8 (121504593): low density lipoprotein receptor adapter protein 1 [K12474]
si:dkey-71h2.2 (121521819): low density lipoprotein receptor adapter protein 1 [K12474]
ldlrap1b (121526368): low density lipoprotein receptor adapter protein 1 [K12474]
dab2 (121524978): disabled homolog 2 [K12475]
ehd4 (121526047): EH domain-containing protein 4 [K12477]
eea1 (121515144): early endosome antigen 1 [K12478]
vps45 (121524507): vacuolar protein sorting-associated protein 45 [K12479]
rabep1 (121518804): Rab GTPase-binding effector protein 1 [K12480]
121517783: rabenosyn-5 [K12481]
rufy2 (121509879): RUN and FYVE domain-containing protein 1/2 [K12482]
rufy1 (121516654): RUN and FYVE domain-containing protein 1/2 [K12482]
ehd1a (121516259): EH domain-containing protein 1 [K12483]
rab11fip1a (121509843): Rab11 family-interacting protein 1/2/5 [K12484]
121510993: Rab11 family-interacting protein 1/2/5 [K12484]
rab11fip5b (121515899): Rab11 family-interacting protein 1/2/5 [K12484]
121524953: Rab11 family-interacting protein 1/2/5 [K12484]
rab11fip5a (121526766): Rab11 family-interacting protein 1/2/5 [K12484]
rab11fip4a (121503393): Rab11 family-interacting protein 3/4 [K12485]
rab11fip4b (121508979): Rab11 family-interacting protein 3/4 [K12485]
rab11fip3 (121528193): Rab11 family-interacting protein 3/4 [K12485]
121508966: stromal membrane-associated protein 1-like [K12486]
smap2 (121524284): stromal membrane-associated protein 2 isoform X1 [K12486]
git2a (121509627): G protein-coupled receptor kinase interactor 2 [K12487]
git2b (121525100): G protein-coupled receptor kinase interactor 2 [K12487]
unm_sa1614 (121504599): Arf-GAP with SH3 domain, ANK repeat and PH domain-containing protein [K12488]
asap2b (121521361): Arf-GAP with SH3 domain, ANK repeat and PH domain-containing protein [K12488]
asap3 (121526029): Arf-GAP with SH3 domain, ANK repeat and PH domain-containing protein [K12488]
asap2a (121526236): Arf-GAP with SH3 domain, ANK repeat and PH domain-containing protein [K12488]
asap1b (121527247): Arf-GAP with SH3 domain, ANK repeat and PH domain-containing protein [K12488]
121517425: arf-GAP with coiled-coil, ANK repeat and PH domain-containing protein 3-like isoform X1 [K12489]
arap3 (121516165): Arf-GAP with Rho-GAP domain, ANK repeat and PH domain-containing protein 3 [K12490]
agap1 (121506339): Arf-GAP with GTPase, ANK repeat and PH domain-containing protein 1/3/4/5/6/9/11 [K12491]
agap3 (121519555): Arf-GAP with GTPase, ANK repeat and PH domain-containing protein 1/3/4/5/6/9/11 [K12491]
arfgap1 (121504855): ADP-ribosylation factor GTPase-activating protein 1 [K12492]
arfgap3 (121505544): ADP-ribosylation factor GTPase-activating protein 2/3 [K12493]
arfgap2 (121509361): ADP-ribosylation factor GTPase-activating protein 2/3 [K12493]
121511082: PH and SEC7 domain-containing protein 1-like [K12494]
psd2 (121516529): PH and SEC7 domain-containing protein 2 isoform X1 [K12494]
iqsec3a (121505585): IQ motif and SEC7 domain-containing protein [K12495]
iqsec3b (121515330): IQ motif and SEC7 domain-containing protein [K12495]
121517357: IQ motif and SEC7 domain-containing protein [K12495]
iqsec2b (121517466): IQ motif and SEC7 domain-containing protein [K12495]
121517877: IQ motif and SEC7 domain-containing protein [K12495]
iqsec1b (121528279): IQ motif and SEC7 domain-containing protein [K12495]
bin1b (121506109): amphiphysin [K12562]
bin1a (121522735): amphiphysin [K12562]
121507296: caveolin 2 [K12958]
cav4a (121507376): caveolin 2 [K12958]
cav2 (121515262): caveolin 2 [K12958]
cav4b (121518208): caveolin 2 [K12958]
cav3 (121507211): caveolin 3 [K12959]
nedd4l (121525405): E3 ubiquitin-protein ligase NEDD4-like isoform X1 [K13305; EC 2.3.2.26]
folr (121525782): folate receptor [K13649]
rtbdn (121529197): retbindin [K13649]
121510185: phosphatidylinositol 4-phosphate 5-kinase-like protein 1 [K13712; EC 2.7.1.68]
pip5kl1 (121525337): phosphatidylinositol 4-phosphate 5-kinase-like protein 1 isoform X1 [K13712; EC 2.7.1.68]
chmp7 (121510384): charged multivesicular body protein 7 [K15053]
zgc:101810 (121504264): actin-related protein 2 [K17260]
actr2a (121508103): actin-related protein 2 [K17260]
121511535: actin-related protein 2 [K17260]
121507039: Arf-GAP with GTPase, ANK repeat and PH domain-containing protein 2 [K17848]
agap2 (121518056): Arf-GAP with GTPase, ANK repeat and PH domain-containing protein 2 [K17848]
snx2 (121509981): sorting nexin-1/2 [K17917]
121513182: sorting nexin-1/2 [K17917]
snx1a (121514722): sorting nexin-1/2 [K17917]
snx12 (121518495): sorting nexin-3/12 [K17918]
snx3 (121520937): sorting nexin-3/12 [K17918]
si:dkey-28n18.9 (121507265): sorting nexin-5/6/32 [K17920]
snx5 (121511558): sorting nexin-5/6/32 [K17920]
snx6 (121526379): sorting nexin-5/6/32 [K17920]
121526889: Arf-GAP with Rho-GAP domain, ANK repeat and PH domain-containing protein 1 [K18439]
arap2 (121504098): Arf-GAP with Rho-GAP domain, ANK repeat and PH domain-containing protein 2 [K18440]
121518980: Arf-GAP with Rho-GAP domain, ANK repeat and PH domain-containing protein 2 [K18440]
121503717: cytohesin [K18441]
cyth4b (121509137): cytohesin [K18441]
cyth2 (121514235): cytohesin [K18441]
121528339: cytohesin [K18441]
121528497: cytohesin [K18441]
cyth1a (121529268): cytohesin [K18441]
cyth3b (121529457): cytohesin [K18441]
arfgef2 (121517452): brefeldin A-inhibited guanine nucleotide-exchange protein [K18442]
arfgef1 (121527170): brefeldin A-inhibited guanine nucleotide-exchange protein [K18442]
gbf1 (121510610): Golgi-specific brefeldin A-resistance guanine nucleotide exchange factor 1 [K18443]
wash1 (121515607): WASH complex subunit 1 [K18461]
washc2c (121511120): WASH complex subunit 2 [K18462]
washc3 (121505170): WASH complex subunit 3 [K18463]
washc5 (121514137): WASH complex subunit 5 [K18464]
washc4 (121515547): WASH complex subunit 4 [K18465]
vps26a (121511820): vacuolar protein sorting-associated protein 26A/B [K18466]
121518512: vacuolar protein sorting-associated protein 26A/B [K18466]
vps26b (121522873): vacuolar protein sorting-associated protein 26A/B [K18466]
vps29 (121526660): vacuolar protein sorting-associated protein 29 [K18467]
vps35 (121508829): vacuolar protein sorting-associated protein 35 [K18468]
prkcz (121517645): protein kinase C zeta type isoform X1 [K18952; EC 2.7.11.13]
sparta (121518959): spartin [K19366]
spartb (121519934): spartin [K19366]
spg21 (121508188): maspardin [K19367]
zfyve27 (121508183): protrudin [K19368]
wipf2a (121508094): WAS/WASL-interacting protein [K19475]
wipf1b (121511428): WAS/WASL-interacting protein [K19475]
wipf3 (121524261): WAS/WASL-interacting protein [K19475]
wipf2b (121529470): WAS/WASL-interacting protein [K19475]
ist1 (121510803): vacuolar protein sorting-associated protein IST1 [K19476]
cblb (121518771): E3 ubiquitin-protein ligase CBL-B-B isoform X1 [K22517; EC 2.3.2.27]
cblc (121513734): E3 ubiquitin-protein ligase CBL-C isoform X1 [K22518; EC 2.3.2.27]
dnm2a (121503649): dynamin-3 isoform X1 [K23484; EC 3.6.5.5]
121508173: dynamin-2-like isoform X1 [K23484; EC 3.6.5.5]
smad3a (121507938): mothers against decapentaplegic homolog 3 [K23605]
smad3b (121515062): mothers against decapentaplegic homolog 3 [K23605]
waslb (121505340): neural Wiskott-Aldrich syndrome protein [K23612]
wasla (121515572): neural Wiskott-Aldrich syndrome protein [K23612]
chmp4c (121527342): charged multivesicular body protein 4C [K24782]
